Pathway: Caffeine metabolism - Trichoderma atroviride
KEGG pathway tatv00232
Organism: Trichoderma atroviride (Eukaryotes > Fungi > Ascomycetes > Sordariomycetes)
The steps and any description are KEGG's general ones. This genome's genes are matched to them by orthology.
Class: Metabolism > Biosynthesis of other secondary metabolites

[Reactions]
- 1-Methylxanthine => 1-Methyluric acid. 1-Methylxanthine + H2O + Oxygen <=> 1-Methyluric acid + Hydrogen peroxide (R07942, EC 1.17.3.2). Catalysed by xanthine dehydrogenase/oxidase: TrAtP1_005564 (25775654).
- 1,3,7-Trimethyluric acid => 3,6,8-Trimethylallantoin. 1,3,7-Trimethyluric acid + Oxygen + 2 H2O <=> 3,6,8-Trimethylallantoin + CO2 + Hydrogen peroxide (R07981, EC 1.7.3.3). Catalysed by urate oxidase: TrAtP1_009464 (25775799).
- 1,7-Dimethylxanthine => 1,7-Dimethyluric acid. 1,7-Dimethylxanthine + Oxygen + H2O <=> 1,7-Dimethyluric acid + Hydrogen peroxide (R07977, EC 1.17.3.2). Catalysed by xanthine dehydrogenase/oxidase: TrAtP1_005564.
- Theobromine => 3,7-Dimethyluric acid. Theobromine + H2O + Oxygen <=> 3,7-Dimethyluric acid + Hydrogen peroxide (R07978, EC 1.17.3.2). Catalysed by xanthine dehydrogenase/oxidase: TrAtP1_005564.
- 7-Methylxanthine => 7-Methyluric acid. 7-Methylxanthine + Oxygen + H2O <=> 7-Methyluric acid + Hydrogen peroxide (R07979, EC 1.17.3.2). Catalysed by xanthine dehydrogenase/oxidase: TrAtP1_005564.
